MapMan bin: DNA damage response > nonhomologous end-joining (NHEJ) repair > LIG4-XRCC4 ligase complex
Species: Sorghum bicolor
Database: MapMan bin assignment (PLAZA 5.0)
Identifier: 14.4.3
Parent bin: DNA damage response > nonhomologous end-joining (NHEJ) repair
Child terms with annotated genes: DNA damage response > nonhomologous end-joining (NHEJ) repair > LIG4-XRCC4 ligase complex > DNA ligase component LIG4 (1); DNA damage response > nonhomologous end-joining (NHEJ) repair > LIG4-XRCC4 ligase complex > component XRCC4 (1)

DNA damage response > nonhomologous end-joining (NHEJ) repair > LIG4-XRCC4 ligase complex > DNA ligase component LIG4 (1):
- LOC8072302 (putative DNA ligase 4)

DNA damage response > nonhomologous end-joining (NHEJ) repair > LIG4-XRCC4 ligase complex > component XRCC4 (1):
- LOC8060493 (DNA repair protein XRCC4)
